O-Antigen nucleotide sugar biosynthesis - Desulfoglaeba alkanexedens
KEGG pathway dax00541
Organism: Desulfoglaeba alkanexedens (Prokaryotes > Bacteria > Thermodesulfobacteriota > Desulfoglaeba)
The steps and any description are KEGG's general ones. This genome's genes are matched to them by orthology.
Class: Metabolism > Glycan biosynthesis and metabolism

dTDP-L-Rha biosynthesis, Glc-1P => dTDP-L-Rha (module M00793, complete in this genome):
Step 1: D-Glucose 1-phosphate => dTDP-glucose. dTTP + D-Glucose 1-phosphate <=> Diphosphate + dTDP-glucose (R02328, EC 2.7.7.24). Catalysed by glucose-1-phosphate thymidylyltransferase: rfbA (FDQ92_02250).
Step 2: dTDP-glucose => dTDP-4-oxo-6-deoxy-D-glucose. dTDP-glucose <=> dTDP-4-oxo-6-deoxy-D-glucose + H2O (R06513, EC 4.2.1.46). Catalysed by dTDP-glucose 4,6-dehydratase: rfbB (FDQ92_02260).
Step 3: dTDP-4-oxo-6-deoxy-D-glucose <=> dTDP-4-dehydro-beta-L-rhamnose (R06514, EC 5.1.3.13). Catalysed by dTDP-4-dehydrorhamnose 3,5-epimerase: rfbC (FDQ92_02245).
Step 4: dTDP-4-dehydro-beta-L-rhamnose => dTDP-L-rhamnose. dTDP-L-rhamnose + NADP+ <=> dTDP-4-dehydro-beta-L-rhamnose + NADPH + H+ (R02777, EC 1.1.1.133). Catalysed by dTDP-4-dehydrorhamnose reductase: rfbD (FDQ92_02255).

Further reactions:
  UDP-glucose => UDP-glucuronate. UDP-glucose + H2O + 2 NAD+ <=> UDP-glucuronate + 2 NADH + 2 H+ (R00286, EC 1.1.1.22). Catalysed by UDPglucose 6-dehydrogenase: FDQ92_07585.
  CDP-glucose => CDP-4-dehydro-6-deoxy-D-glucose. CDP-glucose <=> CDP-4-dehydro-6-deoxy-D-glucose + H2O (R02426, EC 4.2.1.45). Catalysed by CDP-glucose 4,6-dehydratase: rfbG (FDQ92_00550).
  UDP-N-acetyl-alpha-D-glucosamine => UDP-N-acetyl-2-amino-2-deoxy-D-glucuronate. UDP-N-acetyl-alpha-D-glucosamine + 2 NAD+ + H2O <=> UDP-N-acetyl-2-amino-2-deoxy-D-glucuronate + 2 NADH + 2 H+ (R00421, EC 1.1.1.136). Catalysed by UDP-N-acetyl-D-glucosamine dehydrogenase: FDQ92_06500.
  UDP-2-acetamido-2-deoxy-alpha-D-ribo-hex-3-uluronate => UDP-2-acetamido-3-amino-2,3-dideoxy-alpha-D-glucuronate. UDP-2-acetamido-2-deoxy-alpha-D-ribo-hex-3-uluronate + L-Glutamate <=> UDP-2-acetamido-3-amino-2,3-dideoxy-alpha-D-glucuronate + 2-Oxoglutarate (R10141, EC 2.6.1.98). Catalysed by UDP-2-acetamido-2-deoxy-ribo-hexuluronate aminotransferase: FDQ92_14475.
  UDP-N-acetyl-alpha-D-glucosamine <=> UDP-N-acetyl-D-mannosamine (R00420, EC 5.1.3.14). Catalysed by UDP-N-acetylglucosamine 2-epimerase (non-hydrolysing): FDQ92_00580.
  D-Mannose 1-phosphate <=> GDP-mannose. GTP + D-Mannose 1-phosphate <=> Diphosphate + GDP-mannose (R00885, EC 2.7.7.13). Catalysed by mannose-1-phosphate guanylyltransferase: FDQ92_07355, FDQ92_06520.
  N-Acetyl-alpha-D-glucosamine 1-phosphate => UDP-N-acetyl-alpha-D-glucosamine. UTP + N-Acetyl-alpha-D-glucosamine 1-phosphate <=> Diphosphate + UDP-N-acetyl-alpha-D-glucosamine (R00416, EC 2.7.7.23). Catalysed by bifunctional UDP-N-acetylglucosamine pyrophosphorylase / glucosamine-1-phosphate N-acetyltransferase: FDQ92_01045, FDQ92_14570.

Other genes on the map:
  FDQ92_00530: NAD-dependent epimerase/dehydratase family protein [K01784; EC 5.1.3.2]
  FDQ92_06495: NAD-dependent epimerase/dehydratase family protein [K01784; EC 5.1.3.2]
  FDQ92_03750: NAD-dependent epimerase/dehydratase family protein [K01784; EC 5.1.3.2]
  FDQ92_03765: NAD-dependent epimerase/dehydratase family protein [K01784; EC 5.1.3.2]
  FDQ92_00155: NAD-dependent epimerase [K08679; EC 5.1.3.6]

Modules complete in this genome:
  CMP-KDO biosynthesis, ribulose-5P => CMP-KDO (M00063)
  Und-P-alpha-L-Ara4N biosynthesis, UDP-Glc => UDP-L-Ara4FN => Und-P-alpha-L-Ara4N (M00761)
  dTDP-L-Rha biosynthesis, Glc-1P => dTDP-L-Rha (M00793)
